N(7)-methylguanine-tRNA biosynthesis in Proteiniphilum saccharofermentans

Class: tRNA modification. Proteins placed by automatic annotation (unreviewed entries).

Member: tRNA (guanine(46)-N(7))-methyltransferase (EC 2.1.1.33). Genes: trmB (PSM36_0631, A0A1R3SV65)
  guanosine(46) in tRNA + S-adenosyl-L-methionine = N(7)-methylguanosine(46) in tRNA + S-adenosyl-L-homocysteine [RHEA:42708]
